Purine biosynthesis in Methanotorris igneus Kol 5

Genome GCF_000214415.1 (Euryarchaeota); 16 of 20 orthologous groups present.

- PurF, Glutamine phosphoribosylpyrophosphate amidotransferase (COG0034; EC 2.4.2.14): METIG_RS00055 (WP_013798184.1, 470 aa)
- PurD, Phosphoribosylamine-glycine ligase (COG0151; EC 6.3.4.13): METIG_RS00175 (WP_013798205.1, 446 aa)
- PurT, Formate-dependent phosphoribosylglycinamide formyltransferase (COG0027; EC 2.1.2.-): METIG_RS05315 (WP_013799202.1, 388 aa)
- PurL1, Phosphoribosylformylglycinamidine (FGAM) synthase, synthetase domain (COG0046; EC 6.3.5.3): METIG_RS08045 (WP_013799722.1, 739 aa)
- PurL2, Phosphoribosylformylglycinamidine (FGAM) synthase, glutamine amidotransferase domain (COG0047; EC 6.3.5.3): METIG_RS07580 (WP_013799627.1, 231 aa)
- PurS, Phosphoribosylformylglycinamidine (FGAM) synthase, PurS subunit (COG1828; EC 6.3.5.3): METIG_RS01675 (WP_013798506.1, 83 aa)
- PurM, Phosphoribosylaminoimidazole (AIR) synthetase (COG0150; EC 6.3.3.1): METIG_RS02770 (WP_013798724.1, 341 aa)
- PurE, Phosphoribosylcarboxyaminoimidazole (NCAIR) mutase (COG0041; EC 5.4.99.18): METIG_RS07350 (WP_013799584.1, 157 aa)
- PurC, Phosphoribosylaminoimidazole-succinocarboxamide (SAICAR) synthase (COG0152; EC 6.3.2.6): METIG_RS01680 (WP_013798507.1, 240 aa)
- PurB, Adenylosuccinate lyase (COG0015; EC 4.3.2.2): METIG_RS06785 (WP_013799480.1, 448 aa)
- PurP, Phosphoribosylaminoimidazolecarboxamide-formate ligase (FAICAR synthetase) (COG1759; EC 6.3.4.23): METIG_RS02720 (WP_013798714.1, 361 aa)
- PurO, Archaeal IMP cyclohydrolase (COG3363; EC 3.5.4.10): METIG_RS05970 (WP_013799325.1, 202 aa)
- PurA, Adenylosuccinate synthase (COG0104; EC 6.3.4.4): METIG_RS04195 (WP_013798996.1, 339 aa)
- GuaB, IMP dehydrogenase/GMP reductase (COG0516; EC 1.1.1.205): METIG_RS05055 (WP_013799155.1, 492 aa)
- GuaA1, GMP synthase, glutamine amidotransferase domain (COG0518; EC 6.3.5.2): METIG_RS08465 (WP_013799805.1, 189 aa)
- GuaA2, GMP synthase, PP-ATPase domain/subunit (COG0519; EC 6.3.5.2): METIG_RS02335 (WP_013798640.1, 310 aa)
Not found in this genome: PurN (COG0299), PurU (COG0788), PurK (COG0026), PurH (COG0138)
